One subsystem of EMBL GEMs Budvicia aquatica DSM 5075 ATCC 35567, a genome-scale metabolic model of Budvicia aquatica DSM 5075 ATCC 35567: 22 reactions and 37 genes.
The model file names no subsystems; reactions are grouped by the subsystem or pathway that their identifiers have in BiGG, VMH, KEGG or MetaCyc, so a group may be only a fragment of its pathway.

reaction | equation | compartment | EC | gene rule | PMID
Alcohol dehydrogenase (ethanol, NADP) | Ethanol + NADP+ ⇌ Acetaldehyde + H+ + NADPH | cytosol | 1.1.1.1, 1.1.1.184, 1.1.1.2 | WP_029093382.1 or WP_029093651.1 | -
Enolase | D-Glycerate 2-phosphate ⇌ H2O + Phosphoenolpyruvate | cytosol | 4.2.1.11 | WP_029096599.1 | -
Pyruvate kinase | ADP + H+ + Phosphoenolpyruvate → ATP + Pyruvate | cytosol | 2.7.1.40 | WP_029092900.1 or WP_029094227.1 or WP_029095375.1 | -
Pyruvate dehydrogenase | CoA + NAD+ + Pyruvate → Acetyl-CoA + CO2 + NADH | cytosol | 2.3.1.12 | WP_029093151.1 and WP_029093152.1 and WP_029093153.1 | -
Phosphoenolpyruvate synthase | ATP + H2O + Pyruvate → AMP + 2 H+ + Phosphoenolpyruvate + Phosphate | cytosol | 2.7.9.2 | WP_036016050.1 | -
Glucose-1-phosphatase | D-Glucose 1-phosphate + H2O → D-Glucose + Phosphate | periplasm | 3.1.3.10 | WP_036016719.1 | -
Phosphoglycerate mutase | D-Glycerate 2-phosphate ⇌ 3-Phospho-D-glycerate | cytosol | 5.4.2.12 | WP_029093014.1 or WP_029093245.1 or WP_029094047.1 or WP_029094241.1 or WP_029094243.1 | -
Phosphoglycerate kinase | 3-Phospho-D-glycerate + ATP ⇌ 3-Phospho-D-glyceroyl phosphate + ADP | cytosol | 2.7.2.3 | WP_029094859.1 | -
Glyceraldehyde-3-phosphate dehydrogenase | Glyceraldehyde 3-phosphate + NAD+ + Phosphate ⇌ 3-Phospho-D-glyceroyl phosphate + H+ + NADH | cytosol | 1.2.1.59 | WP_029093496.1 | -
Fructose-bisphosphate aldolase | D-Fructose 1,6-bisphosphate ⇌ Dihydroxyacetone phosphate + Glyceraldehyde 3-phosphate | cytosol | 4.1.2.13 | WP_029094860.1 or WP_029097001.1 | -
Triose-phosphate isomerase | Dihydroxyacetone phosphate ⇌ Glyceraldehyde 3-phosphate | cytosol | 5.3.1.1 | WP_029093234.1 or WP_029096273.1 | -
Fructose-bisphosphatase | D-Fructose 1,6-bisphosphate + H2O → D-Fructose 6-phosphate + Phosphate | cytosol | 3.1.3.11 | WP_029093704.1 or WP_029094357.1 | -
Phosphofructokinase | ATP + D-Fructose 6-phosphate → ADP + D-Fructose 1,6-bisphosphate + H+ | cytosol | 2.7.1.11 | WP_029093235.1 | -
Glucose-6-phosphate isomerase | D-Glucose 6-phosphate ⇌ D-Fructose 6-phosphate | cytosol | 5.3.1.9 | WP_029096958.1 | -
Glucose-1-phosphatase | D-Glucose 1-phosphate + H2O → D-Glucose + Phosphate | cytosol | 3.1.3.10 | WP_036016719.1 | -
Hexokinase (D-glucose:ATP) | ATP + D-Glucose → ADP + D-Glucose 6-phosphate + H+ | cytosol | 2.7.1.2 | WP_029094005.1 or WP_036016476.1 or WP_036016890.1 or WP_051323125.1 | -
1,4-alpha-glucan branching enzyme (glycogen -> bglycogen) | Glycogen → Branching glycogen | cytosol | 2.4.1.18 | WP_029093585.1 | -
Glycogen phosphorylase | Branching glycogen + Phosphate → D-Glucose 1-phosphate | cytosol | 2.4.1.1 | WP_029093581.1 or WP_029096647.1 | -
Glucose-1-phosphate adenylyltransferase | ATP + D-Glucose 1-phosphate + H+ → ADPglucose + Diphosphate | cytosol | 2.7.7.27 | WP_029093583.1 | -
Glycogen synthase (ADPGlc) | ADPglucose → ADP + Glycogen + H+ | cytosol | 2.4.1.21 | WP_029093582.1 or WP_029096736.1 | -
Glycogen phosphorylase | Glycogen + Phosphate → D-Glucose 1-phosphate | cytosol | - | WP_029093581.1 or WP_029096647.1 | -
Glycogen debranching enzyme (bglycogen -> glycogen) | Branching glycogen → Glycogen | cytosol | 2.4.1.18 | WP_029093584.1 | -

Subsystem: Glycolysis / Gluconeogenesis